Organism: Corynebacterium liangguodongii. Proteins placed by automatic annotation (unreviewed entries).

Sub-pathway: L-tryptophan from chorismate
Step 1 of 5: anthranilate synthase (EC 4.1.3.27). Genes: C3E79_11065 (A0A2S0WGP8)
  chorismate + L-glutamine = anthranilate + pyruvate + L-glutamate + H(+) [RHEA:21732]
Step 2 of 5: anthranilate phosphoribosyltransferase (EC 2.4.2.18). Genes: trpD (C3E79_11075, A0A2S0WGP5)
  N-(5-phospho-beta-D-ribosyl)anthranilate + diphosphate = 5-phospho-alpha-D-ribose 1-diphosphate + anthranilate [RHEA:11768]
Step 4 of 5: indole-3-glycerol-phosphate synthase (EC 4.1.1.48). Genes: C3E79_07285 (A0A2S0WEW8)
  1-(2-carboxyphenylamino)-1-deoxy-D-ribulose 5-phosphate + H(+) = (1S,2R)-1-C-(indol-3-yl)glycerol 3-phosphate + CO2 + H2O [RHEA:23476]
Step 4 of 5: indole-3-glycerol-phosphate synthase (EC 4.1.1.48); phosphoribosylanthranilate isomerase (EC 5.3.1.24). Genes: trpF (C3E79_11080, A0A2S0WGU3)
  1-(2-carboxyphenylamino)-1-deoxy-D-ribulose 5-phosphate + H(+) = (1S,2R)-1-C-(indol-3-yl)glycerol 3-phosphate + CO2 + H2O [RHEA:23476]
  N-(5-phospho-beta-D-ribosyl)anthranilate = 1-(2-carboxyphenylamino)-1-deoxy-D-ribulose 5-phosphate [RHEA:21540]
Step 5 of 5: tryptophan synthase (EC 4.2.1.20). Genes: trpA (C3E79_11090, A0A2S0WGN2), trpB (C3E79_11085, A0A2S0WGP3)
  (1S,2R)-1-C-(indol-3-yl)glycerol 3-phosphate + L-serine = D-glyceraldehyde 3-phosphate + L-tryptophan + H2O [RHEA:10532]

Pathway: L-tryptophan biosynthesis (amino-acid biosynthesis) in Corynebacterium liangguodongii.
